9913 (GEMsforTrophicLevels): Transport reactions (part 4 of 20)
Organism: Bos taurus
4164 reactions and 645 genes.

reaction | equation | compartment | EC | gene rule | PMID
DCA3Sabc: Deoxycholic acid 3-sulfate ABC bile acid transporter | ATP [cytosol] + H2O [cytosol] + Deoxycholic acid 3-sulfate [cytosol] → ADP [cytosol] + H+ [cytosol] + Pi [cytosol] + Deoxycholic acid 3-sulfate [extracellular] | several | - | ABCC2 or ABCG2 or ABCC3 or LOC100337390 or LOC515333 or ENSBTAG00000038698 or LOC523126 or ENSBTAG00000045580 or LOC520016 or LOC101906567 or LOC100337076 or ENSBTAG00000047383 or LOC107131247 or ENSBTAG00000049898 or ENSBTAG00000049995 or LOC100299180 or LOC528412 or ENSBTAG00000053373 or LOC132342101 or ENSBTAG00000054768 | 19131563, 25210150
GCA3St: Glycocholic acid 3-sulfate transport via bicarbonate countertransport | HCO3- [cytosol] + Glycocholic acid 3-sulfate [extracellular] ⇌ HCO3- [extracellular] + Glycocholic acid 3-sulfate [cytosol] | several | - | SLCO1B2 | 19131563
GCA3Sabc: Glycocholic acid 3-sulfate ABC bile acid transporter | ATP [cytosol] + H2O [cytosol] + Glycocholic acid 3-sulfate [cytosol] → ADP [cytosol] + H+ [cytosol] + Pi [cytosol] + Glycocholic acid 3-sulfate [extracellular] | several | - | ABCC2 or ABCG2 or ABCC3 or LOC100337390 or LOC515333 or ENSBTAG00000038698 or LOC523126 or ENSBTAG00000045580 or LOC520016 or LOC101906567 or LOC100337076 or ENSBTAG00000047383 or LOC107131247 or ENSBTAG00000049898 or ENSBTAG00000049995 or LOC100299180 or LOC528412 or ENSBTAG00000053373 or LOC132342101 or ENSBTAG00000054768 | 19131563, 25210150
GCDCA3St: Glycochenodeoxycholic acid 3-sulfate via bicarbonate countertransport | HCO3- [cytosol] + Glycochenodeoxycholic acid 3-sulfate [extracellular] ⇌ HCO3- [extracellular] + Glycochenodeoxycholic acid 3-sulfate [cytosol] | several | - | SLCO1B2 | 19131563
GCDCA3Sabc: Glycochenodeoxycholic acid 3-sulfate ABC bile acid transporter | ATP [cytosol] + H2O [cytosol] + Glycochenodeoxycholic acid 3-sulfate [cytosol] → ADP [cytosol] + H+ [cytosol] + Pi [cytosol] + Glycochenodeoxycholic acid 3-sulfate [extracellular] | several | - | ABCC2 or ABCG2 or ABCC3 or LOC100337390 or LOC515333 or ENSBTAG00000038698 or LOC523126 or ENSBTAG00000045580 or LOC520016 or LOC101906567 or LOC100337076 or ENSBTAG00000047383 or LOC107131247 or ENSBTAG00000049898 or ENSBTAG00000049995 or LOC100299180 or LOC528412 or ENSBTAG00000053373 or LOC132342101 or ENSBTAG00000054768 | 19131563, 25210150
GDCA3St: Glycodeoxycholic acid 3-sulfate via bicarbonate countertransport | HCO3- [cytosol] + Glycodeoxycholic acid 3-sulfate [extracellular] ⇌ HCO3- [extracellular] + Glycodeoxycholic acid 3-sulfate [cytosol] | several | - | SLCO1B2 | 19131563
GDCA3Sabc: Glycodeoxycholic acid 3-sulfate ABC bile acid transporter | ATP [cytosol] + H2O [cytosol] + Glycodeoxycholic acid 3-sulfate [cytosol] → ADP [cytosol] + H+ [cytosol] + Pi [cytosol] + Glycodeoxycholic acid 3-sulfate [extracellular] | several | - | ABCC2 or ABCG2 or ABCC3 or LOC100337390 or LOC515333 or ENSBTAG00000038698 or LOC523126 or ENSBTAG00000045580 or LOC520016 or LOC101906567 or LOC100337076 or ENSBTAG00000047383 or LOC107131247 or ENSBTAG00000049898 or ENSBTAG00000049995 or LOC100299180 or LOC528412 or ENSBTAG00000053373 or LOC132342101 or ENSBTAG00000054768 | 19131563, 25210150
GUDCA3St: Glycoursodeoxycholic acid 3-sulfate via bicarbonate countertransport | HCO3- [cytosol] + Glycoursodeoxycholic acid 3-sulfate [extracellular] ⇌ HCO3- [extracellular] + Glycoursodeoxycholic acid 3-sulfate [cytosol] | several | - | SLCO1B2 | 19131563
GUDCA3Sabc: Glycoursodeoxycholic acid 3-sulfate ABC bile acid transporter | ATP [cytosol] + H2O [cytosol] + Glycoursodeoxycholic acid 3-sulfate [cytosol] → ADP [cytosol] + H+ [cytosol] + Pi [cytosol] + Glycoursodeoxycholic acid 3-sulfate [extracellular] | several | - | ABCC2 or ABCG2 or ABCC3 or LOC100337390 or LOC515333 or ENSBTAG00000038698 or LOC523126 or ENSBTAG00000045580 or LOC520016 or LOC101906567 or LOC100337076 or ENSBTAG00000047383 or LOC107131247 or ENSBTAG00000049898 or ENSBTAG00000049995 or LOC100299180 or LOC528412 or ENSBTAG00000053373 or LOC132342101 or ENSBTAG00000054768 | 19131563, 25210150
HYOCHOLt: hyocholic acid transport via bicarbonate countertransport | HCO3- [cytosol] + Hyocholic acid; gamma-Muricholate [extracellular] ⇌ HCO3- [extracellular] + Hyocholic acid; gamma-Muricholate [cytosol] | several | - | SLC51B or SLC51A or SLCO1B2 | 25210150, 26579438
HYOCHOLabc: hyocholic acid ABC bile acid transporter | ATP [cytosol] + H2O [cytosol] + Hyocholic acid; gamma-Muricholate [cytosol] → ADP [cytosol] + H+ [cytosol] + Pi [cytosol] + Hyocholic acid; gamma-Muricholate [extracellular] | several | - | ABCC2 or ABCC3 or ABCB11 | 25210150, 26579438
HYOCHOLt2: hyocholic acid transport via sodium cotransport | 2 Na+ [extracellular] + Hyocholic acid; gamma-Muricholate [extracellular] → 2 Na+ [cytosol] + Hyocholic acid; gamma-Muricholate [cytosol] | several | - | SLC10A1 or SLC10A2 | 25210150, 26579438
HYOCHOLtr: Bile salt transport (hyocholic acid) | Hyocholic acid; gamma-Muricholate [cytosol] ⇌ Hyocholic acid; gamma-Muricholate [endoplasmic reticulum] | several | - | - | 15975683
ICDCHOLt: Isochenodeoxycholic acid transport via bicarbonate countertransport | HCO3- [cytosol] + Isochenodeoxycholic acid; 3beta,7alpha-Dihydroxy-5beta-cholanic acid [extracellular] ⇌ HCO3- [extracellular] + Isochenodeoxycholic acid; 3beta,7alpha-Dihydroxy-5beta-cholanic acid [cytosol] | several | - | SLC51B or SLC51A or SLCO1B2 | 25210150, 26579438
ICDCHOLabc: Isochenodeoxycholic acid ABC bile acid transporter | ATP [cytosol] + H2O [cytosol] + Isochenodeoxycholic acid; 3beta,7alpha-Dihydroxy-5beta-cholanic acid [cytosol] → ADP [cytosol] + H+ [cytosol] + Pi [cytosol] + Isochenodeoxycholic acid; 3beta,7alpha-Dihydroxy-5beta-cholanic acid [extracellular] | several | - | ABCC2 or ABCC3 or LOC100337390 or ABCB11 or LOC515333 or ENSBTAG00000038698 or LOC523126 or ENSBTAG00000045580 or LOC520016 or LOC101906567 or LOC100337076 or ENSBTAG00000047383 or LOC107131247 or ENSBTAG00000049898 or ENSBTAG00000049995 or LOC100299180 or LOC528412 or ENSBTAG00000053373 or LOC132342101 or ENSBTAG00000054768 | 25210150, 26579438, 23506869
ICDCHOLt2: Isochenodeoxycholic acid transport via sodium cotransport | 2 Na+ [extracellular] + Isochenodeoxycholic acid; 3beta,7alpha-Dihydroxy-5beta-cholanic acid [extracellular] → 2 Na+ [cytosol] + Isochenodeoxycholic acid; 3beta,7alpha-Dihydroxy-5beta-cholanic acid [cytosol] | several | - | SLC10A1 or SLC10A2 | 25210150, 26579438
ISOCHOLt: Isocholic acid transport via bicarbonate countertransport | HCO3- [cytosol] + Isochenodeoxycholic acid; 3beta,7alpha,12alpha-Trihydroxy-5beta-cholanic acid [extracellular] ⇌ HCO3- [extracellular] + Isochenodeoxycholic acid; 3beta,7alpha,12alpha-Trihydroxy-5beta-cholanic acid [cytosol] | several | - | SLC51B or SLC51A or SLCO1B2 | 25210150, 26579438
ISOCHOLabc: Isocholic acid ABC bile acid transporter | ATP [cytosol] + H2O [cytosol] + Isochenodeoxycholic acid; 3beta,7alpha,12alpha-Trihydroxy-5beta-cholanic acid [cytosol] → ADP [cytosol] + H+ [cytosol] + Pi [cytosol] + Isochenodeoxycholic acid; 3beta,7alpha,12alpha-Trihydroxy-5beta-cholanic acid [extracellular] | several | - | ABCC2 or ABCC3 or LOC100337390 or ABCB11 or LOC515333 or ENSBTAG00000038698 or LOC523126 or ENSBTAG00000045580 or LOC520016 or LOC101906567 or LOC100337076 or ENSBTAG00000047383 or LOC107131247 or ENSBTAG00000049898 or ENSBTAG00000049995 or LOC100299180 or LOC528412 or ENSBTAG00000053373 or LOC132342101 or ENSBTAG00000054768 | 25210150, 26579438, 23506869
ISOCHOLt2: Isocholic acid transport via sodium cotransport | 2 Na+ [extracellular] + Isochenodeoxycholic acid; 3beta,7alpha,12alpha-Trihydroxy-5beta-cholanic acid [extracellular] → 2 Na+ [cytosol] + Isochenodeoxycholic acid; 3beta,7alpha,12alpha-Trihydroxy-5beta-cholanic acid [cytosol] | several | - | SLC10A1 or SLC10A2 | 25210150, 26579438
LCA3St: Lithocholic acid 3-sulfate transport via bicarbonate countertransport | HCO3- [cytosol] + Lithocholic acid 3-sulfate [extracellular] ⇌ HCO3- [extracellular] + Lithocholic acid 3-sulfate [cytosol] | several | - | SLCO1B2 | 19131563
LCA3Sabc: Lithocholic acid 3-sulfate ABC bile acid transporter | ATP [cytosol] + H2O [cytosol] + Lithocholic acid 3-sulfate [cytosol] → ADP [cytosol] + H+ [cytosol] + Pi [cytosol] + Lithocholic acid 3-sulfate [extracellular] | several | - | ABCC2 or ABCG2 or ABCC3 or LOC100337390 or LOC515333 or ENSBTAG00000038698 or LOC523126 or ENSBTAG00000045580 or LOC520016 or LOC101906567 or LOC100337076 or ENSBTAG00000047383 or LOC107131247 or ENSBTAG00000049898 or ENSBTAG00000049995 or LOC100299180 or LOC528412 or ENSBTAG00000053373 or LOC132342101 or ENSBTAG00000054768 | 19131563, 25210150
TCA3St: Taurocholic acid 3-sulfate transport via bicarbonate countertransport | HCO3- [cytosol] + Taurocholic acid 3-sulfate [extracellular] ⇌ HCO3- [extracellular] + Taurocholic acid 3-sulfate [cytosol] | several | - | SLCO1B2 | 19131563
TCDCA3St: Taurochenodeoxycholic acid 3-sulfate transport via bicarbonate countertransport | HCO3- [cytosol] + Taurochenodeoxycholic acid 3-sulfate [extracellular] ⇌ HCO3- [extracellular] + Taurochenodeoxycholic acid 3-sulfate [cytosol] | several | - | SLCO1B2 | 19131563
TDCA3St: Taurodeoxycholic acid 3-sulfate transport via bicarbonate countertransport | HCO3- [cytosol] + Taurodeoxycholic acid 3-sulfate [extracellular] ⇌ HCO3- [extracellular] + Taurodeoxycholic acid 3-sulfate [cytosol] | several | - | SLCO1B2 | 19131563
THYOCHOLt: taurohyocholic acid transport via bicarbonate countertransport | HCO3- [cytosol] + Taurohyocholic acid; N-(3alpha,6alpha,7alpha-Trihydroxy-5beta-cholan-24-oyl)taurine [extracellular] ⇌ HCO3- [extracellular] + Taurohyocholic acid; N-(3alpha,6alpha,7alpha-Trihydroxy-5beta-cholan-24-oyl)taurine [cytosol] | several | - | SLC51B or SLC51A or SLCO1B2 | 25210150, 26579438
TUDCA3St: Tauroursodeoxycholic acid 3-sulfate transport via bicarbonate countertransport | HCO3- [cytosol] + Tauroursodeoxycholic acid 3-sulfate [extracellular] ⇌ HCO3- [extracellular] + Tauroursodeoxycholic acid 3-sulfate [cytosol] | several | - | SLCO1B2 | 19131563
UCHOLt: Ursocholic acid transport via bicarbonate countertransport | HCO3- [cytosol] + Ursocholic acid; 3alpha,7beta,12alpha-Trihydroxy-5beta-cholan-24-oic acid; 3alpha,7beta,12alpha-Trihydroxy-5beta-cholanic acid; 7beta-Hydroxyisocholic acid; 7-Epicholic acid [extracellular] ⇌ HCO3- [extracellular] + Ursocholic acid; 3alpha,7beta,12alpha-Trihydroxy-5beta-cholan-24-oic acid; 3alpha,7beta,12alpha-Trihydroxy-5beta-cholanic acid; 7beta-Hydroxyisocholic acid; 7-Epicholic acid [cytosol] | several | - | SLC51B or SLC51A or SLCO1B2 | 25210150, 26579438
UDCA3St: Ursodeoxycholic acid 3-sulfate transport via bicarbonate countertransport | HCO3- [cytosol] + Ursodeoxycholic acid 3-sulfate [extracellular] ⇌ HCO3- [extracellular] + Ursodeoxycholic acid 3-sulfate [cytosol] | several | - | SLCO1B2 | 19131563
UDCHOLt: Ursodeoxycholic acid transport via bicarbonate countertransport | HCO3- [cytosol] + ursodeoxycholate [extracellular] ⇌ HCO3- [extracellular] + ursodeoxycholate [cytosol] | several | - | SLC51B or SLC51A or SLCO1B2 | 25210150, 26579438
HC02194te: Transport of Bile Acid, Ursodeoxycholate, Active Transport | ATP [cytosol] + H2O [cytosol] + ursodeoxycholate [cytosol] → ADP [cytosol] + H+ [cytosol] + Pi [cytosol] + ursodeoxycholate [extracellular] | several | - | ABCC2 or ABCC3 or LOC100337390 or ABCB11 or LOC515333 or ENSBTAG00000038698 or LOC523126 or ENSBTAG00000045580 or LOC520016 or LOC101906567 or LOC100337076 or ENSBTAG00000047383 or LOC107131247 or ENSBTAG00000049898 or ENSBTAG00000049995 or LOC100299180 or LOC528412 or ENSBTAG00000053373 or LOC132342101 or ENSBTAG00000054768 | 19498215
UDCHOLt2: Ursodeoxycholic acid transport via sodium cotransport | 2 Na+ [extracellular] + ursodeoxycholate [extracellular] → 2 Na+ [cytosol] + ursodeoxycholate [cytosol] | several | - | SLC10A1 or SLC10A2 | 25210150, 26579438
UDCA3Sabc: Ursodeoxycholic acid 3-sulfate ABC bile acid transporter | ATP [cytosol] + H2O [cytosol] + Ursodeoxycholic acid 3-sulfate [cytosol] → ADP [cytosol] + H+ [cytosol] + Pi [cytosol] + Ursodeoxycholic acid 3-sulfate [extracellular] | several | - | ABCC2 or ABCG2 or ABCC3 or LOC100337390 or LOC515333 or ENSBTAG00000038698 or LOC523126 or ENSBTAG00000045580 or LOC520016 or LOC101906567 or LOC100337076 or ENSBTAG00000047383 or LOC107131247 or ENSBTAG00000049898 or ENSBTAG00000049995 or LOC100299180 or LOC528412 or ENSBTAG00000053373 or LOC132342101 or ENSBTAG00000054768 | 19131563, 25210150
UCHOLabc: Ursocholic acid ABC bile acid transporter | ATP [cytosol] + H2O [cytosol] + Ursocholic acid; 3alpha,7beta,12alpha-Trihydroxy-5beta-cholan-24-oic acid; 3alpha,7beta,12alpha-Trihydroxy-5beta-cholanic acid; 7beta-Hydroxyisocholic acid; 7-Epicholic acid [cytosol] → ADP [cytosol] + H+ [cytosol] + Pi [cytosol] + Ursocholic acid; 3alpha,7beta,12alpha-Trihydroxy-5beta-cholan-24-oic acid; 3alpha,7beta,12alpha-Trihydroxy-5beta-cholanic acid; 7beta-Hydroxyisocholic acid; 7-Epicholic acid [extracellular] | several | - | ABCC2 or ABCC3 or LOC100337390 or ABCB11 or LOC515333 or ENSBTAG00000038698 or LOC523126 or ENSBTAG00000045580 or LOC520016 or LOC101906567 or LOC100337076 or ENSBTAG00000047383 or LOC107131247 or ENSBTAG00000049898 or ENSBTAG00000049995 or LOC100299180 or LOC528412 or ENSBTAG00000053373 or LOC132342101 or ENSBTAG00000054768 | 25210150, 26579438, 23506869
UCHOLt2: Ursocholic acid transport via sodium cotransport | 2 Na+ [extracellular] + Ursocholic acid; 3alpha,7beta,12alpha-Trihydroxy-5beta-cholan-24-oic acid; 3alpha,7beta,12alpha-Trihydroxy-5beta-cholanic acid; 7beta-Hydroxyisocholic acid; 7-Epicholic acid [extracellular] → 2 Na+ [cytosol] + Ursocholic acid; 3alpha,7beta,12alpha-Trihydroxy-5beta-cholan-24-oic acid; 3alpha,7beta,12alpha-Trihydroxy-5beta-cholanic acid; 7beta-Hydroxyisocholic acid; 7-Epicholic acid [cytosol] | several | - | SLC10A1 or SLC10A2 | 25210150, 26579438
TUDCA3Sabc: Tauroursodeoxycholic acid 3-sulfate ABC bile acid transporter | ATP [cytosol] + H2O [cytosol] + Tauroursodeoxycholic acid 3-sulfate [cytosol] → ADP [cytosol] + H+ [cytosol] + Pi [cytosol] + Tauroursodeoxycholic acid 3-sulfate [extracellular] | several | - | ABCC2 or ABCG2 or ABCC3 or LOC100337390 or LOC515333 or ENSBTAG00000038698 or LOC523126 or ENSBTAG00000045580 or LOC520016 or LOC101906567 or LOC100337076 or ENSBTAG00000047383 or LOC107131247 or ENSBTAG00000049898 or ENSBTAG00000049995 or LOC100299180 or LOC528412 or ENSBTAG00000053373 or LOC132342101 or ENSBTAG00000054768 | 19131563, 25210150
THYOCHOLabc: taurohyocholic acid ABC bile acid transporter | ATP [cytosol] + H2O [cytosol] + Taurohyocholic acid; N-(3alpha,6alpha,7alpha-Trihydroxy-5beta-cholan-24-oyl)taurine [cytosol] → ADP [cytosol] + H+ [cytosol] + Pi [cytosol] + Taurohyocholic acid; N-(3alpha,6alpha,7alpha-Trihydroxy-5beta-cholan-24-oyl)taurine [extracellular] | several | - | ABCC2 or ABCC3 or ABCB11 | 25210150, 26579438
THYOCHOLt2: taurohyocholic acid transport via sodium cotransport | 2 Na+ [extracellular] + Taurohyocholic acid; N-(3alpha,6alpha,7alpha-Trihydroxy-5beta-cholan-24-oyl)taurine [extracellular] → 2 Na+ [cytosol] + Taurohyocholic acid; N-(3alpha,6alpha,7alpha-Trihydroxy-5beta-cholan-24-oyl)taurine [cytosol] | several | - | SLC10A1 or SLC10A2 | 25210150, 26579438
TDCA3Sabc: Taurodeoxycholic acid 3-sulfate ABC bile acid transporter | ATP [cytosol] + H2O [cytosol] + Taurodeoxycholic acid 3-sulfate [cytosol] → ADP [cytosol] + H+ [cytosol] + Pi [cytosol] + Taurodeoxycholic acid 3-sulfate [extracellular] | several | - | ABCC2 or ABCG2 or ABCC3 or LOC100337390 or LOC515333 or ENSBTAG00000038698 or LOC523126 or ENSBTAG00000045580 or LOC520016 or LOC101906567 or LOC100337076 or ENSBTAG00000047383 or LOC107131247 or ENSBTAG00000049898 or ENSBTAG00000049995 or LOC100299180 or LOC528412 or ENSBTAG00000053373 or LOC132342101 or ENSBTAG00000054768 | 19131563, 25210150
TCDCA3Sabc: Taurochenodeoxycholic acid 3-sulfate ABC bile acid transporter | ATP [cytosol] + H2O [cytosol] + Taurochenodeoxycholic acid 3-sulfate [cytosol] → ADP [cytosol] + H+ [cytosol] + Pi [cytosol] + Taurochenodeoxycholic acid 3-sulfate [extracellular] | several | - | ABCC2 or ABCG2 or ABCC3 or LOC100337390 or LOC515333 or ENSBTAG00000038698 or LOC523126 or ENSBTAG00000045580 or LOC520016 or LOC101906567 or LOC100337076 or ENSBTAG00000047383 or LOC107131247 or ENSBTAG00000049898 or ENSBTAG00000049995 or LOC100299180 or LOC528412 or ENSBTAG00000053373 or LOC132342101 or ENSBTAG00000054768 | 19131563, 25210150
TCA3Sabc: Taurocholic acid 3-sulfate ABC bile acid transporter | ATP [cytosol] + H2O [cytosol] + Taurocholic acid 3-sulfate [cytosol] → ADP [cytosol] + H+ [cytosol] + Pi [cytosol] + Taurocholic acid 3-sulfate [extracellular] | several | - | ABCC2 or ABCG2 or ABCC3 or LOC100337390 or LOC515333 or ENSBTAG00000038698 or LOC523126 or ENSBTAG00000045580 or LOC520016 or LOC101906567 or LOC100337076 or ENSBTAG00000047383 or LOC107131247 or ENSBTAG00000049898 or ENSBTAG00000049995 or LOC100299180 or LOC528412 or ENSBTAG00000053373 or LOC132342101 or ENSBTAG00000054768 | 19131563, 25210150
HC02220te: Transport of Bile Acid, Sulfochenodeoxycholate, Active Transport | ATP [cytosol] + H2O [cytosol] + sulfochenodeoxycholate [cytosol] → ADP [cytosol] + H+ [cytosol] + Pi [cytosol] + sulfochenodeoxycholate [extracellular] | several | - | ABCC2 or ABCG2 or ABCC3 or LOC100337390 or LOC515333 or ENSBTAG00000038698 or LOC523126 or ENSBTAG00000045580 or LOC520016 or LOC101906567 or LOC100337076 or ENSBTAG00000047383 or LOC107131247 or ENSBTAG00000049898 or ENSBTAG00000049995 or LOC100299180 or LOC528412 or ENSBTAG00000053373 or LOC132342101 or ENSBTAG00000054768 | 19498215
HMR_5439 | 2 Na+ [extracellular] + sulfochenodeoxycholate [extracellular] → 2 Na+ [cytosol] + sulfochenodeoxycholate [cytosol] | several | - | SLC10A1 or SLC10A2 | 11076396, 11819755, 17404808, 6384004
HMR_6056 | triiodothyronine [cytosol] ⇌ triiodothyronine [extracellular] | several | - | SLC16A2 | 12883891, 12856180, 11023036, 1554704, 18021224, 4553030, 793184, 8725559, 8781017, 12739169
HMR_6797 | triiodothyronine [cytosol] ⇌ triiodothyronine [endoplasmic reticulum] | several | - | - | -
HMR_6101 | HCO3- [cytosol] + prostaglandin E2 [extracellular] → HCO3- [extracellular] + prostaglandin E2 [cytosol] | several | - | SLCO2A1 or SLCO3A1 or SLCO1A2 or SLCO4A1 | -
HMR_8935 | ATP [cytosol] + H2O [cytosol] + prostaglandin E2 [cytosol] → ADP [cytosol] + H+ [cytosol] + Pi [cytosol] + prostaglandin E2 [extracellular] | several | - | LOC100337390 or LOC515333 or ENSBTAG00000038698 or LOC523126 or ENSBTAG00000045580 or LOC520016 or LOC101906567 or LOC100337076 or ENSBTAG00000047383 or LOC107131247 or ENSBTAG00000049898 or ENSBTAG00000049995 or LOC100299180 or LOC528412 or ENSBTAG00000053373 or LOC132342101 or ENSBTAG00000054768 | -
HMR_6246 | prostaglandin E2 [extracellular] → prostaglandin E2 [cytosol] | several | - | SLCO2A1 or SLCO3A1 or SLC22A1 or SLC22A2 or SLC22A3 | 12883891, 12856180, 11023036, 1554704, 18021224, 4553030, 793184, 8725559, 8781017, 12739169
PROSTGE2t2r: Transport of Prostaglandin E2, Endoplasmatic Reticulum | prostaglandin E2 [endoplasmic reticulum] ⇌ prostaglandin E2 [cytosol] | several | 6.2.1.2 | - | -
PROSTGE2t2m: Transport of Prostaglandin E2, Mitochondrial | prostaglandin E2 [mitochondria] ⇌ prostaglandin E2 [cytosol] | several | - | - | -
HMR_6525 | chloride [extracellular] + HCO3- [cytosol] → chloride [cytosol] + HCO3- [extracellular] | several | - | SLC4A1 or SLC26A4 or SLC4A2 or SLC4A3 or SLC26A3 or SLC4A9 or CELSR3 | -
HMR_6532 | 2 chloride [extracellular] + HCO3- [cytosol] → 2 chloride [cytosol] + HCO3- [extracellular] | several | - | SLC4A10 or SLC4A8 or SLC26A6 | -
HMR_6534 | chloride [extracellular] + 2 HCO3- [cytosol] → chloride [cytosol] + 2 HCO3- [extracellular] | several | - | SLC26A9 or SLC26A2 or SLC26A8 or SLC26A7 | -
HMR_7651 | estradiol-17beta 3-glucuronide [extracellular] + HCO3- [cytosol] → estradiol-17beta 3-glucuronide [cytosol] + HCO3- [extracellular] | several | - | SLCO1A2 or SLCO4A1 or SLCO1C1 or SLCO1B2 | -
HMR_7650 | ATP [cytosol] + estradiol-17beta 3-glucuronide [cytosol] + H2O [cytosol] → ADP [cytosol] + estradiol-17beta 3-glucuronide [extracellular] + H+ [cytosol] + Pi [cytosol] | several | - | LOC100337390 or LOC515333 or ENSBTAG00000038698 or LOC523126 or ENSBTAG00000045580 or LOC520016 or LOC101906567 or LOC100337076 or ENSBTAG00000047383 or LOC107131247 or ENSBTAG00000049898 or ENSBTAG00000049995 or LOC100299180 or LOC528412 or ENSBTAG00000053373 or LOC132342101 or ENSBTAG00000054768 | -
ESTRAABCtc: 17Beta-Estradiol 3-Glucosiduronic Acid Transport by ABCa8 | ATP [cytosol] + estradiol-17beta 3-glucuronide [extracellular] + H2O [cytosol] → ADP [cytosol] + estradiol-17beta 3-glucuronide [cytosol] + H+ [cytosol] + Pi [cytosol] | several | - | ABCA10 | -
HMR_7649 | estradiol-17beta 3-glucuronide [cytosol] ⇌ estradiol-17beta 3-glucuronide [endoplasmic reticulum] | several | - | SLCO1A2 or SLCO4A1 or SLCO1C1 or SLCO1B2 | -
HMR_8076 | 2 HCO3- [cytosol] + Na+ [cytosol] → 2 HCO3- [extracellular] + Na+ [extracellular] | several | - | SLC4A4 or SLC4A5 or SLC4A7 or SLC4A9 | -
HMR_8077 | 3 HCO3- [cytosol] + Na+ [cytosol] → 3 HCO3- [extracellular] + Na+ [extracellular] | several | - | SLC4A4 or SLC4A5 or SLC4A7 or SLC4A9 | -
HMR_8551 | HCO3- [cytosol] + leukotriene C4 [extracellular] → HCO3- [extracellular] + leukotriene C4 [cytosol] | several | - | SLCO1B2 | -
HMR_1082 | leukotriene C4 [cytosol] → leukotriene C4 [extracellular] | several | - | ABCC1 | 2753893, 10064732
LEUKABCtc: Leukotriene Transport by ABCa8 | ATP [cytosol] + H2O [cytosol] + leukotriene C4 [extracellular] → ADP [cytosol] + H+ [cytosol] + leukotriene C4 [cytosol] + Pi [cytosol] | several | - | ABCA10 | -
HMR_8635 | bilirubin [extracellular] + HCO3- [cytosol] → bilirubin [cytosol] + HCO3- [extracellular] | several | - | SLCO1B2 | -
HMR_8879 | glycocholate [extracellular] + HCO3- [cytosol] → glycocholate [cytosol] + HCO3- [extracellular] | several | - | SLCO1A2 or SLCO1B2 | -
HMR_1852 | glycocholate [cytosol] + lepidimoide [cytosol] ⇌ glycocholate [extracellular] + lepidimoide [extracellular] | several | - | SLC10A1 | 15975683
GCHOLAte: Bile Acid Intracellular Transport | glycocholate [extracellular] ⇌ glycocholate [cytosol] | several | 2.4.1.88 | - | -
GCHOLAtx: Bile Acid Intracellular Transport | glycocholate [peroxisome] ⇌ glycocholate [cytosol] | several | - | - | -
HMR_1859 | glycochenodeoxycholate [cytosol] + lepidimoide [cytosol] ⇌ glycochenodeoxycholate [extracellular] + lepidimoide [extracellular] | several | - | - | -
DGCHOLte: Bile Acid Intracellular Transport | glycochenodeoxycholate [extracellular] ⇌ glycochenodeoxycholate [cytosol] | several | 1.14.19.1 | - | -
DGCHOLtx: Bile Acid Intracellular Transport | glycochenodeoxycholate [peroxisome] ⇌ glycochenodeoxycholate [cytosol] | several | 1.14.19.1 | - | -
HMR_8932 | HCO3- [cytosol] + prostaglandin D2 [extracellular] → HCO3- [extracellular] + prostaglandin D2 [cytosol] | several | - | SLCO2A1 | -
HMR_1331: HMR 1331 | prostaglandin D2 [cytosol] ⇌ prostaglandin D2 [endoplasmic reticulum] | several | - | - | -
HMR_8933 | HCO3- [cytosol] + prostaglandin E1 [extracellular] → HCO3- [extracellular] + prostaglandin E1 [cytosol] | several | - | SLCO2A1 | -
HMR_8934 | ATP [cytosol] + H2O [cytosol] + prostaglandin E1 [cytosol] → ADP [cytosol] + H+ [cytosol] + Pi [cytosol] + prostaglandin E1 [extracellular] | several | - | LOC100337390 or LOC515333 or ENSBTAG00000038698 or LOC523126 or ENSBTAG00000045580 or LOC520016 or LOC101906567 or LOC100337076 or ENSBTAG00000047383 or LOC107131247 or ENSBTAG00000049898 or ENSBTAG00000049995 or LOC100299180 or LOC528412 or ENSBTAG00000053373 or LOC132342101 or ENSBTAG00000054768 | -
HMR_6268 | prostaglandin E1 [extracellular] → prostaglandin E1 [cytosol] | several | - | SLCO2A1 or SLCO3A1 | 12883891, 12856180, 11023036, 1554704, 18021224, 4553030, 793184, 8725559, 8781017, 12739169
HMR_8936 | HCO3- [cytosol] + prostaglandin H2 [extracellular] → HCO3- [extracellular] + prostaglandin H2 [cytosol] | several | - | SLCO2A1 | -
HMR_6273 | prostaglandin H2 [cytosol] ⇌ prostaglandin H2 [extracellular] | several | - | ENSBTAG00000000518 or SLC22A10 or LOC526757 or LOC520237 or ENSBTAG00000050277 | 12883891, 12856180, 11023036, 1554704, 18021224, 4553030, 793184, 8725559, 8781017, 12739169
HMR_1311: HMR 1311 | prostaglandin H2 [cytosol] ⇌ prostaglandin H2 [endoplasmic reticulum] | several | - | - | -
HMR_8937 | HCO3- [cytosol] + prostaglandin I2 [extracellular] → HCO3- [extracellular] + prostaglandin I2 [cytosol] | several | - | - | -
HMR_6274 | prostaglandin I2 [cytosol] ⇌ prostaglandin I2 [extracellular] | several | - | ENSBTAG00000000518 or SLC22A10 or LOC526757 or LOC520237 or ENSBTAG00000050277 | 12883891, 12856180, 11023036, 1554704, 18021224, 4553030, 793184, 8725559, 8781017, 12739169
HMR_1309 | prostaglandin I2 [cytosol] ⇌ prostaglandin I2 [endoplasmic reticulum] | several | - | - | -
PROSTGI2c: Formation of Prostaglandin I2 | prostaglandin I2 ⇌ 15-Keto-Prostaglandin F2A | cytosol | - | - | 21962087
15KPROSTGF2t: Transport of 15-Keto-Prostaglandin F2A, Lactate Antiport | L-lactate [extracellular] + 15-Keto-Prostaglandin F2A [cytosol] ⇌ L-lactate [cytosol] + 15-Keto-Prostaglandin F2A [extracellular] | several | 3.1.1.4 | - | 11997326
HMR_6018 | L-lactate [cytosol] + pyruvate [extracellular] ⇌ L-lactate [extracellular] + pyruvate [cytosol] | several | - | SLC16A5 or SLC16A6 or SLC16A1 or SLC16A8 or SLC16A4 or SLC16A3 or SLC16A7 or LOC509911 | 12739169
HMR_5998 | H+ [extracellular] + L-lactate [extracellular] → H+ [cytosol] + L-lactate [cytosol] | several | - | SLC16A5 or SLC16A6 or SLC16A1 or SLC16A8 or SLC16A4 or SLC16A3 or SLC16A7 or LOC509911 | 12739169, 18305372
HMR_6033 | acetate [extracellular] + L-lactate [cytosol] ⇌ acetate [cytosol] + L-lactate [extracellular] | several | - | SLC16A5 or SLC16A6 or SLC16A1 or SLC16A8 or SLC16A4 or SLC16A3 or SLC16A7 or LOC509911 | 12739169
HMR_6015 | acetate [cytosol] + pyruvate [extracellular] ⇌ acetate [extracellular] + pyruvate [cytosol] | several | - | SLC16A5 or SLC16A6 or SLC16A1 or SLC16A8 or SLC16A4 or SLC16A3 or SLC16A7 or LOC509911 | 12739169
HMR_4935 | acetate [extracellular] + H+ [extracellular] → acetate [cytosol] + H+ [cytosol] | several | - | SLC16A5 or SLC16A6 or SLC16A1 or SLC16A8 or SLC16A4 or SLC16A3 or SLC16A7 or LOC509911 | 12107270, 12739169, 12829793, 17173541, 17245649, 18305372, 18375207, 8476015, 8557697, 9651205, 9786900
HMR_6031 | acetate [cytosol] + formate [extracellular] ⇌ acetate [extracellular] + formate [cytosol] | several | - | SLC16A5 or SLC16A6 or SLC16A1 or SLC16A8 or SLC16A4 or SLC16A3 or SLC16A7 or LOC509911 | 12739169
HMR_6032 | acetate [cytosol] + propanoate [extracellular] ⇌ acetate [extracellular] + propanoate [cytosol] | several | - | SLC16A5 or SLC16A6 or SLC16A1 or SLC16A8 or SLC16A4 or SLC16A3 or SLC16A7 or LOC509911 | 12739169
HMR_6034 | acetate [cytosol] + butyrate [extracellular] ⇌ acetate [extracellular] + butyrate [cytosol] | several | - | SLC16A5 or SLC16A6 or SLC16A1 or SLC16A8 or SLC16A4 or SLC16A3 or SLC16A7 or LOC509911 | 12739169
HMR_6035 | acetate [cytosol] + retinoate [extracellular] ⇌ acetate [extracellular] + retinoate [cytosol] | several | - | SLC16A5 or SLC16A6 or SLC16A1 or SLC16A8 or SLC16A4 or SLC16A3 or SLC16A7 or LOC509911 | 12739169
HMR_6020 | pyruvate [cytosol] + retinoate [extracellular] ⇌ pyruvate [extracellular] + retinoate [cytosol] | several | - | SLC16A5 or SLC16A6 or SLC16A1 or SLC16A8 or SLC16A4 or SLC16A3 or SLC16A7 or LOC509911 | 12739169
HMR_4928 | H+ [extracellular] + pyruvate [extracellular] → H+ [cytosol] + pyruvate [cytosol] | several | - | SLC16A5 or SLC16A6 or SLC16A1 or SLC16A8 or SLC16A4 or SLC16A3 or SLC16A7 or LOC509911 | 12739169, 18305372
HMR_6016 | formate [cytosol] + pyruvate [extracellular] ⇌ formate [extracellular] + pyruvate [cytosol] | several | - | SLC16A5 or SLC16A6 or SLC16A1 or SLC16A8 or SLC16A4 or SLC16A3 or SLC16A7 or LOC509911 | 12739169
HMR_6037 | formate [cytosol] + propanoate [extracellular] ⇌ formate [extracellular] + propanoate [cytosol] | several | - | SLC16A5 or SLC16A6 or SLC16A1 or SLC16A8 or SLC16A4 or SLC16A3 or SLC16A7 or LOC509911 | 12739169
HMR_6038 | formate [extracellular] + L-lactate [cytosol] ⇌ formate [cytosol] + L-lactate [extracellular] | several | - | SLC16A5 or SLC16A6 or SLC16A1 or SLC16A8 or SLC16A4 or SLC16A3 or SLC16A7 or LOC509911 | 12739169
HMR_6039 | butyrate [cytosol] + formate [extracellular] ⇌ butyrate [extracellular] + formate [cytosol] | several | - | SLC16A5 or SLC16A6 or SLC16A1 or SLC16A8 or SLC16A4 or SLC16A3 or SLC16A7 or LOC509911 | 12739169
HMR_6043 | butyrate [cytosol] + propanoate [extracellular] ⇌ butyrate [extracellular] + propanoate [cytosol] | several | - | SLC16A5 or SLC16A6 or SLC16A1 or SLC16A8 or SLC16A4 or SLC16A3 or SLC16A7 or LOC509911 | 12739169
HMR_6048 | butyrate [extracellular] + L-lactate [cytosol] ⇌ butyrate [cytosol] + L-lactate [extracellular] | several | - | SLC16A5 or SLC16A6 or SLC16A1 or SLC16A8 or SLC16A4 or SLC16A3 or SLC16A7 or LOC509911 | 12739169
HMR_6051 | butyrate [cytosol] + retinoate [extracellular] ⇌ butyrate [extracellular] + retinoate [cytosol] | several | - | SLC16A5 or SLC16A6 or SLC16A1 or SLC16A8 or SLC16A4 or SLC16A3 or SLC16A7 or LOC509911 | 12739169
BUTSMCT1: Butyrate Transport by Smct1 | butyrate [extracellular] + Na+ [extracellular] ⇌ butyrate [cytosol] + Na+ [cytosol] | several | - | SLC5A8 | -
BUTt2m: Butyrate Mitochondrial Transport via Proton Symport, Reversible | butyrate [cytosol] + H+ [cytosol] ⇌ H+ [mitochondria] + butyrate [mitochondria] | several | - | SLC16A1 or LOC509911 | -
BUTt2r: Butyrate Transport via Proton Symport, Reversible | butyrate [extracellular] + H+ [extracellular] ⇌ butyrate [cytosol] + H+ [cytosol] | several | - | SLC16A1 or LOC509911 | 10510291, 11827462, 12739169, 7835905, 8476015, 9508842, 9649795, 9824713
HMR_6040 | formate [cytosol] + retinoate [extracellular] ⇌ formate [extracellular] + retinoate [cytosol] | several | - | SLC16A5 or SLC16A6 or SLC16A1 or SLC16A8 or SLC16A4 or SLC16A3 or SLC16A7 or LOC509911 | 12739169
HMR_6044 | propanoate [cytosol] + retinoate [extracellular] ⇌ propanoate [extracellular] + retinoate [cytosol] | several | - | SLC16A5 or SLC16A6 or SLC16A1 or SLC16A8 or SLC16A4 or SLC16A3 or SLC16A7 or LOC509911 | 12739169
HMR_6017 | propanoate [cytosol] + pyruvate [extracellular] ⇌ propanoate [extracellular] + pyruvate [cytosol] | several | - | SLC16A5 or SLC16A6 or SLC16A1 or SLC16A8 or SLC16A4 or SLC16A3 or SLC16A7 or LOC509911 | 12739169
HMR_6042 | L-lactate [cytosol] + propanoate [extracellular] ⇌ L-lactate [extracellular] + propanoate [cytosol] | several | - | SLC16A5 or SLC16A6 or SLC16A1 or SLC16A8 or SLC16A4 or SLC16A3 or SLC16A7 or LOC509911 | 12739169
HMR_6049 | L-lactate [cytosol] + retinoate [extracellular] ⇌ L-lactate [extracellular] + retinoate [cytosol] | several | - | SLC16A5 or SLC16A6 or SLC16A1 or SLC16A8 or SLC16A4 or SLC16A3 or SLC16A7 or LOC509911 | 12739169
HMR_8515 | L-lactate [extracellular] + Na+ [extracellular] → L-lactate [cytosol] + Na+ [cytosol] | several | - | SLC5A8 | -
HMR_9622: HMR 9622 | L-lactate [cytosol] + urate [extracellular] → L-lactate [extracellular] + urate [cytosol] | several | - | SLC22A12 | -
C05953t: Transport of Prostaglandin A2, Lactate Antiport | L-lactate [extracellular] + prostaglandin A2 [cytosol] ⇌ L-lactate [cytosol] + prostaglandin A2 [extracellular] | several | - | - | 11997326
HMR_5411 | H+ [cytosol] + L-lactate [cytosol] ⇌ H+ [mitochondria] + L-lactate [mitochondria] | several | - | SLC16A1 or LOC509911 | 12811560, 18305372
HMR_3007 | H+ [cytosol] + L-lactate [cytosol] ⇌ H+ [peroxisome] + L-lactate [peroxisome] | several | - | SLC16A1 or LOC509911 | 12739169, 18305372
LACLt: Lactate Transport | L-lactate [peroxisome] → L-lactate [cytosol] | several | - | - | -
L_LACtcm: Transport of L-Lactate via Diffusion, Mitochondrial | L-lactate [cytosol] → L-lactate [mitochondria] | several | 2.3.1.21 | AQP9 | 12096044, 16126913, 9733774
C05957t: Transport of Prostaglandin J2, Lactate Antiport | L-lactate [extracellular] + prostaglandin J2 [cytosol] ⇌ L-lactate [cytosol] + prostaglandin J2 [extracellular] | several | - | - | 11997326
C06439t: Transport of Prostaglandin E3, Lactate Antiport | L-lactate [extracellular] + prostaglandin E3 [cytosol] ⇌ L-lactate [cytosol] + prostaglandin E3 [extracellular] | several | - | - | 11997326
CE0955te: Transport of 6-Oxo-Prostaglandin F1Alpha, Lactate Antiport | 6-oxo-prostaglandin F1alpha [cytosol] + L-lactate [extracellular] ⇌ L-lactate [cytosol] + 6-oxo-prostaglandin F1alpha [extracellular] | several | - | - | 11997326
CE5304t: Transport of 15-Deoxy-Pgd2, Antiport with Lactate | 15-deoxy-PGD2 [cytosol] + L-lactate [extracellular] ⇌ L-lactate [cytosol] + 15-deoxy-PGD2 [extracellular] | several | - | - | 11997326
HMR_6269 | prostaglandin E3 [cytosol] ⇌ prostaglandin E3 [extracellular] | several | - | - | 12883891, 12856180, 11023036, 1554704, 18021224, 4553030, 793184, 8725559, 8781017, 12739169
C05957td: Transport of Prostaglandin J2, Diffusion | prostaglandin J2 [cytosol] ⇌ prostaglandin J2 [extracellular] | several | - | - | -
HMR_6260 | prostaglandin A2 [cytosol] ⇌ prostaglandin A2 [extracellular] | several | - | - | 12883891, 12856180, 11023036, 1554704, 18021224, 4553030, 793184, 8725559, 8781017, 12739169
HMR_5446 | ATP [cytosol] + H2O [cytosol] + urate [cytosol] → ADP [cytosol] + H+ [cytosol] + Pi [cytosol] + urate [extracellular] | several | - | LOC100337390 or LOC515333 or ENSBTAG00000038698 or LOC523126 or ENSBTAG00000045580 or LOC520016 or LOC101906567 or LOC100337076 or ENSBTAG00000047383 or LOC107131247 or ENSBTAG00000049898 or ENSBTAG00000049995 or LOC100299180 or LOC528412 or ENSBTAG00000053373 or LOC132342101 or ENSBTAG00000054768 | 16586096
HMR_9198 | urate [extracellular] → urate [cytosol] | several | - | SLC2A9 | -
HMR_8721 | retinoate [cytosol] ⇌ retinoate [extracellular] | several | - | - | -
HMR_8722 | retinoate [cytosol] → retinoate [endoplasmic reticulum] | several | - | - | -
RAtn: Retinoate Transport, Nuclear | retinoate [cytosol] ⇌ retinoate [nucleus] | several | 1.5.1.12 | - | 1503811
PPAtm: Propionate Transport, Diffusion | propanoate [cytosol] → propanoate [mitochondria] | several | - | - | 8135845
PPASMCT1: Propionate Transport by Smct1 | Na+ [extracellular] + propanoate [extracellular] ⇌ Na+ [cytosol] + propanoate [cytosol] | several | - | SLC5A8 | -
PPAt: Propionate Transport, Diffusion | propanoate [extracellular] → propanoate [cytosol] | several | - | - | 8135845
HMR_4926 | H+ [cytosol] + pyruvate [cytosol] → H+ [mitochondria] + pyruvate [mitochondria] | several | - | MPC1L or MPC2 or MPC1 | 12739169, 18305372
HMR_5426 | acetoacetate [cytosol] + pyruvate [mitochondria] ⇌ acetoacetate [mitochondria] + pyruvate [cytosol] | several | - | - | -
HMR_4930 | H+ [cytosol] + pyruvate [cytosol] ⇌ H+ [peroxisome] + pyruvate [peroxisome] | several | - | SLC16A5 or SLC16A6 or SLC16A1 or SLC16A8 or SLC16A4 or SLC16A3 or SLC16A7 or LOC509911 | 12739169, 18305372
PYRSMCT1: Pyruvate Transport by Smct1 | Na+ [extracellular] + pyruvate [extracellular] ⇌ Na+ [cytosol] + pyruvate [cytosol] | several | - | SLC5A8 | -
HMR_6529 | chloride [extracellular] + 2 formate [cytosol] → chloride [cytosol] + 2 formate [extracellular] | several | - | SLC26A4 | -
HMR_8670 | 2 chloride [extracellular] + formate [cytosol] → 2 chloride [cytosol] + formate [extracellular] | several | - | SLC26A6 | -
HMR_4944 | formate [cytosol] ⇌ formate [mitochondria] | several | - | SLC19A1 | 11300510, 16171773, 18288723, 3768436, 911815
HMR_8871 | formate [cytosol] ⇌ formate [nucleus] | several | - | - | -
HMR_4942 | formate [cytosol] ⇌ formate [endoplasmic reticulum] | several | - | SLC19A1 | 11300510, 16171773, 18288723, 3768436, 911815
HMR_5292 | acetate [cytosol] ⇌ acetate [mitochondria] | several | - | SLC16A12 or SLC16A9 or SLC16A13 | 11004451, 911815
ACt2m: Acetate Mitochondrial Transport via Proton Symport | acetate [cytosol] + H+ [cytosol] ⇌ acetate [mitochondria] + H+ [mitochondria] | several | 2.1.1.4 | - | 10198029, 15755952
HMR_9679 | acetate [peroxisome] ⇌ acetate [cytosol] | several | - | - | -
HMR_8496 | acetate [cytosol] ⇌ acetate [Golgi apparatus] | several | - | SLC16A12 or SLC16A9 or SLC16A13 | -
r0941: Free Diffusion | HCO3- [cytosol] ⇌ HCO3- [mitochondria] | several | - | - | 911815
r2157: Resistance-Nodulation-Cell Division (Rnd) Tcdb:2.A.60.1.14 | glutathionyl-leukotriene C4 [cytosol] + HCO3- [cytosol] + Chenodeoxycholate [extracellular] → glutathionyl-leukotriene C4 [extracellular] + HCO3- [extracellular] + Chenodeoxycholate [cytosol] | several | - | SLCO1A2 | 11076394, 11076396, 14579113
r0993: ATP-Binding Cassette (ABC) Tcdb:3.A.1.208.2 | ATP [cytosol] + H2O [cytosol] + Chenodeoxycholate [cytosol] → ADP [cytosol] + H+ [cytosol] + Pi [cytosol] + Chenodeoxycholate [extracellular] | several | - | ABCC2 | 14716480, 15209530, 15297262
r1495: Glycoside-Pentoside-Hexuronide (Gph):Cation Symporter Tcdb:2.A.28.1.1 | 2 Na+ [extracellular] + Chenodeoxycholate [extracellular] → 2 Na+ [cytosol] + Chenodeoxycholate [cytosol] | several | - | SLC10A1 | 11076396, 11819755, 17404808, 6384004
r0994: Facilitated Diffusion | Chenodeoxycholate [cytosol] ⇌ Chenodeoxycholate [endoplasmic reticulum] | several | - | - | 15975683
HC02220c: Formation of Sulfochenodeoxycholate | PAPS + Chenodeoxycholate → H+ + PAP + sulfochenodeoxycholate | cytosol | - | SULT2A1 or LOC514658 | 19131563, 16949895